IAA biosynthesis VI (via indole-3-acetamide)

Organism: Pinus taeda
Source: Plant Reactome R-PTA-1119388; GO: obsolete indoleacetic acid biosynthetic process via tryptophan (GO:0009848)

Inferred computationally, by protein orthology, from the curated rice pathway; names of forms and residue numbers follow that pathway's proteins.

Parent pathway: Hormone signaling, transport, and metabolism

Steps:

(1) indole acetamide hydrolase/amidase
Inputs: indole-3-acetamide + H2O
Outputs: IAA + NH3
Takes place in: cytosol
Catalyst: PITA_000003501-RA, amidase activity (EC 3.5.1.4)
Where:
  IAA = indole-3-acetic acid

Genes (1): PITA_000003501-RA